A KEGG organism pathway
Organism: Ralstonia wenshanensis (Prokaryotes > Bacteria > Betaproteobacteria > Ralstonia)
Derived from the reference map by orthology, which does not show that the pathway is active here.
Only part of this genome's gene assignments is listed here.

Reaction sequence 1
1) Palmitoyl-CoA => trans-Hexadec-2-enoyl-CoA. Palmitoyl-CoA + FAD <=> trans-Hexadec-2-enoyl-CoA + FADH2 (R01279, EC 1.3.8.7, 1.3.8.8). Catalysed by acyl-CoA dehydrogenase: KOL96_04395, KOL96_08505, KOL96_17160; long-chain-acyl-CoA dehydrogenase: KOL96_04925.
2) trans-Hexadec-2-enoyl-CoA <=> (S)-3-Hydroxyhexadecanoyl-CoA. (S)-3-Hydroxyhexadecanoyl-CoA <=> trans-Hexadec-2-enoyl-CoA + H2O (R04738, EC 4.2.1.17). Catalysed by enoyl-CoA hydratase: KOL96_21190; 3-hydroxyacyl-CoA dehydrogenase / enoyl-CoA hydratase / 3-hydroxybutyryl-CoA epimerase: KOL96_04915.
3) (S)-3-Hydroxyhexadecanoyl-CoA <=> 3-Oxopalmitoyl-CoA. (S)-3-Hydroxyhexadecanoyl-CoA + NAD+ <=> 3-Oxopalmitoyl-CoA + NADH + H+ (R04737, EC 1.1.1.35). Catalysed by 3-hydroxyacyl-CoA dehydrogenase / enoyl-CoA hydratase / 3-hydroxybutyryl-CoA epimerase: KOL96_04915; 3-hydroxyacyl-CoA dehydrogenase: KOL96_09820, KOL96_15370.
4) 3-Oxopalmitoyl-CoA <=> Tetradecanoyl-CoA + Acetyl-CoA. Tetradecanoyl-CoA + Acetyl-CoA <=> CoA + 3-Oxopalmitoyl-CoA (R03991, EC 2.3.1.16). Catalysed by acetyl-CoA acyltransferase: KOL96_09825.
5) Tetradecanoyl-CoA => trans-Tetradec-2-enoyl-CoA. Tetradecanoyl-CoA + FAD <=> trans-Tetradec-2-enoyl-CoA + FADH2 (R03990, EC 1.3.8.7, 1.3.8.8). Catalysed by acyl-CoA dehydrogenase: KOL96_04395, KOL96_08505, KOL96_17160; long-chain-acyl-CoA dehydrogenase: KOL96_04925.
6) trans-Tetradec-2-enoyl-CoA <=> (S)-3-Hydroxytetradecanoyl-CoA. (S)-3-Hydroxytetradecanoyl-CoA <=> trans-Tetradec-2-enoyl-CoA + H2O (R04740, EC 4.2.1.17). Catalysed by enoyl-CoA hydratase: KOL96_21190; 3-hydroxyacyl-CoA dehydrogenase / enoyl-CoA hydratase / 3-hydroxybutyryl-CoA epimerase: KOL96_04915.
7) (S)-3-Hydroxytetradecanoyl-CoA <=> 3-Oxotetradecanoyl-CoA. (S)-3-Hydroxytetradecanoyl-CoA + NAD+ <=> 3-Oxotetradecanoyl-CoA + NADH (R04739, EC 1.1.1.35). Catalysed by 3-hydroxyacyl-CoA dehydrogenase / enoyl-CoA hydratase / 3-hydroxybutyryl-CoA epimerase: KOL96_04915; 3-hydroxyacyl-CoA dehydrogenase: KOL96_09820, KOL96_15370.
8) 3-Oxotetradecanoyl-CoA <=> Lauroyl-CoA + Acetyl-CoA. Lauroyl-CoA + Acetyl-CoA <=> CoA + 3-Oxotetradecanoyl-CoA (R03858, EC 2.3.1.16). Catalysed by acetyl-CoA acyltransferase: KOL96_09825.
9) Lauroyl-CoA => 2-trans-Dodecenoyl-CoA. Lauroyl-CoA + FAD <=> 2-trans-Dodecenoyl-CoA + FADH2 (R03857, EC 1.3.8.7, 1.3.8.8). Catalysed by acyl-CoA dehydrogenase: KOL96_04395, KOL96_08505, KOL96_17160; long-chain-acyl-CoA dehydrogenase: KOL96_04925.
10) 2-trans-Dodecenoyl-CoA <=> (S)-3-Hydroxydodecanoyl-CoA. (S)-3-Hydroxydodecanoyl-CoA <=> 2-trans-Dodecenoyl-CoA + H2O (R04170, EC 4.2.1.17). Catalysed by enoyl-CoA hydratase: KOL96_21190; 3-hydroxyacyl-CoA dehydrogenase / enoyl-CoA hydratase / 3-hydroxybutyryl-CoA epimerase: KOL96_04915.
11) (S)-3-Hydroxydodecanoyl-CoA <=> 3-Oxododecanoyl-CoA. (S)-3-Hydroxydodecanoyl-CoA + NAD+ <=> 3-Oxododecanoyl-CoA + NADH + H+ (R04741, EC 1.1.1.35). Catalysed by 3-hydroxyacyl-CoA dehydrogenase / enoyl-CoA hydratase / 3-hydroxybutyryl-CoA epimerase: KOL96_04915; 3-hydroxyacyl-CoA dehydrogenase: KOL96_09820, KOL96_15370.
12) 3-Oxododecanoyl-CoA <=> Decanoyl-CoA + Acetyl-CoA. Decanoyl-CoA + Acetyl-CoA <=> CoA + 3-Oxododecanoyl-CoA (R04742, EC 2.3.1.16). Catalysed by acetyl-CoA acyltransferase: KOL96_09825.
13) Decanoyl-CoA => trans-Dec-2-enoyl-CoA. Decanoyl-CoA + FAD <=> trans-Dec-2-enoyl-CoA + FADH2 (R04754, EC 1.3.8.7, 1.3.8.8). Catalysed by acyl-CoA dehydrogenase: KOL96_04395, KOL96_08505, KOL96_17160; long-chain-acyl-CoA dehydrogenase: KOL96_04925.
14) trans-Dec-2-enoyl-CoA <=> (S)-Hydroxydecanoyl-CoA. (S)-Hydroxydecanoyl-CoA <=> trans-Dec-2-enoyl-CoA + H2O (R04744, EC 4.2.1.17). Catalysed by enoyl-CoA hydratase: KOL96_21190; 3-hydroxyacyl-CoA dehydrogenase / enoyl-CoA hydratase / 3-hydroxybutyryl-CoA epimerase: KOL96_04915.
15) (S)-Hydroxydecanoyl-CoA <=> 3-Oxodecanoyl-CoA. (S)-Hydroxydecanoyl-CoA + NAD+ <=> 3-Oxodecanoyl-CoA + NADH + H+ (R04743, EC 1.1.1.35). Catalysed by 3-hydroxyacyl-CoA dehydrogenase: KOL96_09820, KOL96_15370.
16) 3-Oxodecanoyl-CoA <=> Octanoyl-CoA + Acetyl-CoA. Octanoyl-CoA + Acetyl-CoA <=> CoA + 3-Oxodecanoyl-CoA (R03778, EC 2.3.1.16). Catalysed by acetyl-CoA acyltransferase: KOL96_09825.
17) Octanoyl-CoA => trans-Oct-2-enoyl-CoA. Octanoyl-CoA + FAD <=> trans-Oct-2-enoyl-CoA + FADH2 (R03777, EC 1.3.8.7, 1.3.8.8). Catalysed by acyl-CoA dehydrogenase: KOL96_04395, KOL96_08505, KOL96_17160; long-chain-acyl-CoA dehydrogenase: KOL96_04925.
18) trans-Oct-2-enoyl-CoA <=> (S)-3-Hydroxyoctanoyl-CoA. (S)-3-Hydroxyoctanoyl-CoA <=> trans-Oct-2-enoyl-CoA + H2O (R04746, EC 4.2.1.17). Catalysed by enoyl-CoA hydratase: KOL96_21190; 3-hydroxyacyl-CoA dehydrogenase / enoyl-CoA hydratase / 3-hydroxybutyryl-CoA epimerase: KOL96_04915.
19) (S)-3-Hydroxyoctanoyl-CoA <=> 3-Oxooctanoyl-CoA. (S)-3-Hydroxyoctanoyl-CoA + NAD+ <=> 3-Oxooctanoyl-CoA + NADH + H+ (R04745, EC 1.1.1.35). Catalysed by 3-hydroxyacyl-CoA dehydrogenase / enoyl-CoA hydratase / 3-hydroxybutyryl-CoA epimerase: KOL96_04915; 3-hydroxyacyl-CoA dehydrogenase: KOL96_09820, KOL96_15370.
20) 3-Oxooctanoyl-CoA <=> Hexanoyl-CoA + Acetyl-CoA. Hexanoyl-CoA + Acetyl-CoA <=> CoA + 3-Oxooctanoyl-CoA (R04747, EC 2.3.1.16). Catalysed by acetyl-CoA acyltransferase: KOL96_09825.
21) Hexanoyl-CoA => trans-Hex-2-enoyl-CoA. Hexanoyl-CoA + FAD <=> trans-Hex-2-enoyl-CoA + FADH2 (R04751, EC 1.3.8.1, 1.3.8.7, 1.3.8.8). Catalysed by butyryl-CoA dehydrogenase: KOL96_08605; acyl-CoA dehydrogenase: KOL96_04395, KOL96_08505, KOL96_17160; long-chain-acyl-CoA dehydrogenase: KOL96_04925.
22) trans-Hex-2-enoyl-CoA <=> (S)-Hydroxyhexanoyl-CoA. (S)-Hydroxyhexanoyl-CoA <=> trans-Hex-2-enoyl-CoA + H2O (R04749, EC 4.2.1.17). Catalysed by enoyl-CoA hydratase: KOL96_21190; 3-hydroxyacyl-CoA dehydrogenase / enoyl-CoA hydratase / 3-hydroxybutyryl-CoA epimerase: KOL96_04915.
23) (S)-Hydroxyhexanoyl-CoA <=> 3-Oxohexanoyl-CoA. (S)-Hydroxyhexanoyl-CoA + NAD+ <=> 3-Oxohexanoyl-CoA + NADH + H+ (R04748, EC 1.1.1.35). Catalysed by 3-hydroxyacyl-CoA dehydrogenase / enoyl-CoA hydratase / 3-hydroxybutyryl-CoA epimerase: KOL96_04915; 3-hydroxyacyl-CoA dehydrogenase: KOL96_09820, KOL96_15370.
24) 3-Oxohexanoyl-CoA <=> Butanoyl-CoA + Acetyl-CoA. Acetyl-CoA + Butanoyl-CoA <=> CoA + 3-Oxohexanoyl-CoA (R01177, EC 2.3.1.16, 2.3.1.9). Catalysed by acetyl-CoA C-acetyltransferase: KOL96_04920, KOL96_08615, KOL96_10150, KOL96_15360, KOL96_15770, KOL96_15795; acetyl-CoA acyltransferase: KOL96_09825.
25) Butanoyl-CoA => Crotonoyl-CoA. Butanoyl-CoA + FAD <=> FADH2 + Crotonoyl-CoA (R01175, EC 1.3.8.1, 1.3.8.7). Catalysed by butyryl-CoA dehydrogenase: KOL96_08605; acyl-CoA dehydrogenase: KOL96_04395, KOL96_08505, KOL96_17160.
26) Crotonoyl-CoA <=> (S)-3-Hydroxybutanoyl-CoA. (S)-3-Hydroxybutanoyl-CoA <=> Crotonoyl-CoA + H2O (R03026, EC 4.2.1.17). Catalysed by enoyl-CoA hydratase: KOL96_21190; 3-hydroxyacyl-CoA dehydrogenase / enoyl-CoA hydratase / 3-hydroxybutyryl-CoA epimerase: KOL96_04915.
27) (S)-3-Hydroxybutanoyl-CoA <=> Acetoacetyl-CoA. (S)-3-Hydroxybutanoyl-CoA + NAD+ <=> Acetoacetyl-CoA + NADH + H+ (R01975, EC 1.1.1.35). Catalysed by 3-hydroxyacyl-CoA dehydrogenase / enoyl-CoA hydratase / 3-hydroxybutyryl-CoA epimerase: KOL96_04915; 3-hydroxyacyl-CoA dehydrogenase: KOL96_09820, KOL96_15370.
28) Acetoacetyl-CoA <=> Acetyl-CoA. 2 Acetyl-CoA <=> CoA + Acetoacetyl-CoA (R00238, EC 2.3.1.16, 2.3.1.9). Catalysed by acetyl-CoA C-acetyltransferase: KOL96_04920, KOL96_08615, KOL96_10150, KOL96_15360, KOL96_15770, KOL96_15795; acetyl-CoA acyltransferase: KOL96_09825.

Further reactions
  Hexadecanoic acid <=> Palmitoyl-CoA. ATP + Hexadecanoic acid + CoA <=> AMP + Palmitoyl-CoA + Diphosphate (R01280, EC 6.2.1.3). Catalysed by long-chain-fatty-acid---CoA ligase: KOL96_01855, KOL96_03225, KOL96_08530, KOL96_10145, KOL96_18285, KOL96_21115, KOL96_24155.
  (S)-3-Hydroxybutanoyl-CoA <=> (R)-3-Hydroxybutanoyl-CoA (R03276, EC 5.1.2.3). Catalysed by 3-hydroxyacyl-CoA dehydrogenase / enoyl-CoA hydratase / 3-hydroxybutyryl-CoA epimerase: KOL96_04915.
  Glutaryl-CoA => Crotonoyl-CoA. Glutaryl-CoA + FAD <=> FADH2 + Crotonoyl-CoA + CO2 (R02487, EC 1.3.8.6). Catalysed by glutaryl-CoA dehydrogenase: KOL96_11575.
  Primary alcohol <=> Aldehyde. Primary alcohol + NAD+ <=> Aldehyde + NADH + H+ (R00623, EC 1.1.1.1). Catalysed by alcohol dehydrogenase: KOL96_03895; S-(hydroxymethyl)glutathione dehydrogenase / alcohol dehydrogenase: KOL96_10755; alcohol dehydrogenase, propanol-preferring: KOL96_00245, adhP (KOL96_22540).
  Aldehyde <=> Fatty acid. Aldehyde + NAD+ + H2O <=> Fatty acid + NADH + H+ (R00631, EC 1.2.1.3). Catalysed by aldehyde dehydrogenase (NAD+): KOL96_00845, KOL96_06455, KOL96_14965, KOL96_18845.
  Fatty acid => omega-Hydroxy fatty acid. Fatty acid + Oxygen + 2 Reduced rubredoxin + 2 H+ <=> omega-Hydroxy fatty acid + 2 Oxidized rubredoxin + H2O (R01347, EC 1.14.15.3). Catalysed by alkane 1-monooxygenase: KOL96_02430.
  Fatty acid => alpha-Hydroxy fatty acid. [Reduced NADPH---hemoprotein reductase] + Fatty acid + Oxygen <=> alpha-Hydroxy fatty acid + [Oxidized NADPH---hemoprotein reductase] + H2O (R04121, EC 1.14.14.1). Catalysed by cytochrome P450 / NADPH-cytochrome P450 reductase: KOL96_01345.
  Reduced rubredoxin + Alkane => Primary alcohol + Oxidized rubredoxin. Alkane + 2 Reduced rubredoxin + Oxygen + 2 H+ <=> 2 Oxidized rubredoxin + Primary alcohol + H2O (R02281, EC 1.14.15.3). Catalysed by alkane 1-monooxygenase: KOL96_02430.

This pathway is Fatty acid degradation - Ralstonia wenshanensis.
KEGG pathway rwe00071
Class: Metabolism > Lipid metabolism

Modules complete in this genome
  beta-Oxidation, acyl-CoA synthesis (M00086)
  beta-Oxidation (M00087)
